One subsystem of EMBL GEMs Tropicibacter litoreus R37 CECT 7639, a genome-scale metabolic model of Tropicibacter litoreus R37 CECT 7639: 3 reactions and 2 genes.
The model file names no subsystems; reactions are grouped by the subsystem or pathway that their identifiers have in BiGG, VMH, KEGG or MetaCyc, so a group may be only a fragment of its pathway.

- Acetyl-CoA + H2O + 2,3,4,5-Tetrahydrodipicolinate → CoA + N-Acetyl-L-2-amino-6-oxopimelate in the cytosol. L-2,3,4,5-tetrahydrodipicolinate N2-acetyltransferase (EC 2.3.1.89), encoded by WP_085798135.1.
- L-Glutamate + N-Acetyl-L-2-amino-6-oxopimelate ⇌ 2-Oxoglutarate + N6-Acetyl-LL-2,6-diaminoheptanedioate in the cytosol. E N-acetyl-L,L-diaminopimelate aminotransferase (EC 2.6.1.-), encoded by WP_085796273.1.
- H2O + N6-Acetyl-LL-2,6-diaminoheptanedioate ⇌ LL-2,6-Diaminoheptanedioate + Acetate in the cytosol. N-acetyl-L,L-diaminopimelate deacetylase (EC 3.5.1.47), no gene assigned.

Genes: WP_085796273.1, WP_085798135.1

Subsystem: Lysine biosynthesis